MapMan bin: Protein biosynthesis > ribosome biogenesis > small ribosomal subunit (SSU) > SSU processome > pre-40S ribosomal subunit nuclear assembly > UtpA module
Species: Arabidopsis thaliana
Database: MapMan bin assignment (PLAZA 5.0)
Identifier: 17.1.3.2.1.2
Parent bin: Protein biosynthesis > ribosome biogenesis > small ribosomal subunit (SSU) > SSU processome > pre-40S ribosomal subunit nuclear assembly
Child terms with annotated genes: Protein biosynthesis > ribosome biogenesis > small ribosomal subunit (SSU) > SSU processome > pre-40S ribosomal subunit nuclear assembly > UtpA module > assembly factor (UTP4/PCN) (2); Protein biosynthesis > ribosome biogenesis > small ribosomal subunit (SSU) > SSU processome > pre-40S ribosomal subunit nuclear assembly > UtpA module > assembly factor (UTP10) (1); Protein biosynthesis > ribosome biogenesis > small ribosomal subunit (SSU) > SSU processome > pre-40S ribosomal subunit nuclear assembly > UtpA module > assembly factor (SWA1) (1)

Protein biosynthesis > ribosome biogenesis > small ribosomal subunit (SSU) > SSU processome > pre-40S ribosomal subunit nuclear assembly > UtpA module > assembly factor (UTP4/PCN) (2):
AT1G27470 PCN

Protein biosynthesis > ribosome biogenesis > small ribosomal subunit (SSU) > SSU processome > pre-40S ribosomal subunit nuclear assembly > UtpA module > assembly factor (UTP10) (1):
- AT3G06530 (ARM repeat superfamily protein)

Protein biosynthesis > ribosome biogenesis > small ribosomal subunit (SSU) > SSU processome > pre-40S ribosomal subunit nuclear assembly > UtpA module > assembly factor (SWA1) (1):
SWA1
